A KEGG organism pathway
Organism: Haloprofundus sp. MHR1 (Prokaryotes > Archaea > Methanobacteriota > Haloprofundus)
Derived from the reference map by orthology, which does not show that the pathway is active here.

Reactions
  sn-Glycerol 3-phosphate <=> Glycerone phosphate. sn-Glycerol 3-phosphate + FAD <=> Glycerone phosphate + FADH2 (R00848, EC 1.1.5.3). Catalysed by glycerol-3-phosphate dehydrogenase: FCF25_14635; glycerol-3-phosphate dehydrogenase subunit B: glpB (FCF25_14625).

Other genes on the map
  glpA (FCF25_14620): anaerobic glycerol-3-phosphate dehydrogenase subunit
  FCF25_14630: anaerobic glycerol-3-phosphate dehydrogenase subunit

This pathway is Glycerophospholipid metabolism - Haloprofundus sp. MHR1.
KEGG pathway halm00564
Class: Metabolism > Lipid metabolism
